Organism: Selaginella moellendorffii
Source: MapMan bin assignment (PLAZA 5.0)

Genes assigned to this bin (2):
- SMO144G0049
- SMO358G0670

MapMan bin: Protein modification > phosphorylation > protein serine/threonine phosphatase superfamily > PPP Fe-Zn-dependent phosphatase families > PP2A-class  phosphatase complexes > scaffold component A
Identifier: 18.4.25.1.2.1
Parent bin: Protein modification > phosphorylation > protein serine/threonine phosphatase superfamily > PPP Fe-Zn-dependent phosphatase families > PP2A-class  phosphatase complexes
